Folate Metabolism in Sulfurospirillum multivorans DSM 12446
Subsystem of EMBL GEMs Sulfurospirillum multivorans DSM 12446, a genome-scale metabolic model of Sulfurospirillum multivorans DSM 12446. It holds 11 reactions and 6 genes.
The model file names no subsystems; reactions are grouped by the subsystem or pathway that their identifiers have in BiGG, VMH, KEGG or MetaCyc, so a group may be only a fragment of its pathway.

1. Formimidoyltransferase cyclodeaminase reversible (FTCD), EC 4.3.1.4
   2 H+ + 5forthf c => 5,10-Methenyltetrahydrofolate + Ammonium  (cytosol)

2. Methenyltetrahydrofolate cyclohydrolase (MTHFC), EC 3.5.4.9
   H2O + 5,10-Methenyltetrahydrofolate <=> 10-Formyltetrahydrofolate + H+  (cytosol)
   Genes: WP_025344217.1

3. Formyltetrahydrofolate deformylase (FTHFD), EC 3.5.1.10
   10-Formyltetrahydrofolate + H2O => Formate + H+ + 5,6,7,8-Tetrahydrofolate  (cytosol)
   Genes: WP_025345256.1

4. Formate-tetrahydrofolate ligase (FTHFLi), EC 6.3.4.3
   ATP + Formate + 5,6,7,8-Tetrahydrofolate => 10-Formyltetrahydrofolate + ADP + Phosphate  (cytosol)
   Genes: WP_025344217.1

5. Formimidoyltransferase cyclodeaminase (GLUFORT), EC 4.3.1.4
   L-Glutamate + 5forthf c <=> H+ + 5,6,7,8-Tetrahydrofolate + N-Formimidoyl-L-glutamate  (cytosol)

6. Methylenetetrahydrofolate dehydrogenase (NADP) (MTHFD), EC 1.5.1.5
   5,10-Methylenetetrahydrofolate + Nicotinamide adenine dinucleotide phosphate <=> 5,10-Methenyltetrahydrofolate + Nicotinamide adenine dinucleotide phosphate - reduced  (cytosol)
   Genes: WP_025344217.1

7. Glycolaldehyde dehydrogenase (GCALDD), EC 1.2.1.21
   Glycolaldehyde + H2O + Nicotinamide adenine dinucleotide => Glycolate + 2 H+ + Nicotinamide adenine dinucleotide - reduced  (cytosol)
   Genes: WP_025344369.1

8. 2-amino-4-hydroxy-6-hydroxymethyldihydropteridine diphosphokinase (HPPK)
   ATP + 2 Amino 4 hydroxy 6 hydroxymethyl 7 8 dihydropteridine => AMP + H+ + 2 Amino 4 hydroxy 6 hydroxymethyl 7 8 dihydropteridine diphosphate  (cytosol)
   Genes: WP_025343573.1

9. Dihydropteroate synthase (FOLD3), EC 2.5.1.15
   4-Aminobenzoate + 2 Amino 4 hydroxy 6 hydroxymethyl 7 8 dihydropteridine diphosphate => Dihydropteroate + Diphosphate  (cytosol)
   Genes: WP_025345078.1

10. Methylenetetrahydrofolate dehydrogenase  NAD (MTHFD2i), EC 1.5.1.15
   5,10-Methylenetetrahydrofolate + Nicotinamide adenine dinucleotide => 5,10-Methenyltetrahydrofolate + Nicotinamide adenine dinucleotide - reduced  (cytosol)
   Genes: WP_025344217.1

11. 5 10 methylenetetrahydrofolatereductase  NADPH (MTHFR3), EC 1.5.1.20
   2 H+ + 5,10-Methylenetetrahydrofolate + Nicotinamide adenine dinucleotide phosphate - reduced => 5-Methyltetrahydrofolate + Nicotinamide adenine dinucleotide phosphate  (cytosol)
   Genes: WP_025343481.1